5-methoxycarbonylmethyl-2-thiouridine-tRNA biosynthesis in Struthidea cinerea

Class: tRNA modification. Proteins placed by automatic annotation (unreviewed entries).

Member: tRNA carboxymethyluridine synthase (EC 2.3.1.311). Genes: Elp3 (STRCIN_R10441, A0A7K8FWH3)
  uridine(34) in tRNA + acetyl-CoA + S-adenosyl-L-methionine + H2O = 5-(carboxymethyl)uridine(34) in tRNA + 5'-deoxyadenosine + L-methionine + CoA + 2 H(+) [RHEA:61020]
Other members. Genes: Elp4 (STRCIN_R02493, A0A7K8EWQ8), Elp6 (STRCIN_R13447, A0A7K8F4G0), Urm1 (STRCIN_R00393, A0A7K8FJH5)
